Rpl3l
Organism: Rattus norvegicus (translated from human by orthology)
Evidence: text mining, prediction, high-throughput screens or automatic expansion of pathway diagrams; not curated as such by hand
Identifier: D4A9G1

Text-mined or predicted regulation:
Transcription factors without a cited paper, each regulates transcription of Rpl3l: A0A8I5ZMQ8, Egr1, Ets1, Fos, Tfap2c [PAZAR, DoRothEA confidence D]